Selenocompound metabolism - Rothia dentocariosa
KEGG pathway rdn00450
Organism: Rothia dentocariosa (Prokaryotes > Bacteria > Actinomycetota > Rothia)
Derived from the reference map by orthology, which does not show that the pathway is active here.
Class: Metabolism > Metabolism of other amino acids

[Reactions]
  L-Selenocysteine => L-Alanine + Hydrogen selenide. L-Selenocysteine + Reduced acceptor <=> Hydrogen selenide + L-Alanine + Acceptor (R03599, EC 4.4.1.16). Catalysed by cysteine desulfurase / selenocysteine lyase: sufS (HMPREF0733_11444).
  L-Selenocysteine => L-Selenocystathionine. O-Phosphorylhomoserine + L-Selenocysteine <=> L-Selenocystathionine + Orthophosphate (R04944, EC 2.5.1.48). Catalysed by cystathionine gamma-synthase: HMPREF0733_11261.
  Selenohomocysteine => L-Selenomethionine. Selenohomocysteine + 5-Methyltetrahydropteroyltri-L-glutamate <=> L-Selenomethionine + Tetrahydropteroyltri-L-glutamate (R09365, EC 2.1.1.14). Catalysed by 5-methyltetrahydropteroyltriglutamate--homocysteine methyltransferase: metE (HMPREF0733_11051).
  L-Selenomethionine => Selenomethionyl-tRNA(Met). ATP + L-Selenomethionine + tRNA(Met) <=> AMP + Diphosphate + Selenomethionyl-tRNA(Met) (R04773, EC 6.1.1.10). Catalysed by methionyl-tRNA synthetase: metG (HMPREF0733_12196).
  L-Selenocysteine => L-Selenocystathionine. O-Succinyl-L-homoserine + L-Selenocysteine <=> L-Selenocystathionine + Succinate (R04946, EC 2.5.1.48). Catalysed by cystathionine gamma-synthase: HMPREF0733_11261.
  Selenite => Hydrogen selenide. Hydrogen selenide + 3 NADP+ + 3 H2O <=> Selenite + 3 NADPH + 5 H+ (R03596, EC 1.8.1.9). Catalysed by thioredoxin reductase (NADPH): trxB (HMPREF0733_10913).
  Methylselenic acid => Methaneselenol. 2 NADPH + 2 H+ + Methylselenic acid <=> 2 NADP+ + 2 H2O + Methaneselenol (R09372, EC 1.8.1.9). Catalysed by thioredoxin reductase (NADPH): trxB.
